8030 (GEMsforTrophicLevels): Folate metabolism
Organism: Salmo salar
65 reactions and 34 genes.

1. HMR_3925, EC 1.5.1.34
   dihydrobiopterin + H+ + NADH <-> NAD+ + tetrahydrobiopterin  (cytosol)
   Genes: ENSSSAG00000015891 or LOC106611553 or dhpr
   Evidence: PMID 7317032

2. HMR_4654, EC 1.5.1.3
   folate + NADH <-> dihydrofolate + NAD+  (cytosol)
   Genes: dhfr
   Evidence: PMID 15153070, 1631094, 6882460

3. HMR_4332, EC 1.5.1.3
   dihydrofolate + H+ + NADH <-> NAD+ + THF  (cytosol)
   Genes: dhfr
   Evidence: PMID 15153070, 1631094, 6882460

4. HMR_3972
   formaldehyde + THF -> 5,10-methylene-THF + H2O  (cytosol)

5. HMR_4442, EC 1.5.1.5
   5,10-methenyl-THF + NADPH <-> 5,10-methylene-THF + NADP+  (cytosol)
   Genes: ENSSSAG00000002498 or LOC106607641 or mthfd1b
   Evidence: PMID 12937168, 14597174, 15033905, 16171773, 23838, 3053686, 8218174

6. HMR_4446, EC 1.5.1.20
   5,10-methylene-THF + 2 H+ + NADPH -> 5-methyl-THF + NADP+  (cytosol)
   Genes: mthfr
   Evidence: PMID 7920641

7. HMR_4448, EC 1.5.1.20
   5,10-methylene-THF + 2 H+ + NADH -> 5-methyl-THF + NAD+  (cytosol)
   Genes: mthfr
   Evidence: PMID 1119805, 2383427

8. HMR_8144, EC 1.5.1.5
   5,10-methenyl-THF + NADH <-> 5,10-methylene-THF + NAD+  (cytosol)
   Genes: ENSSSAG00000002498 or LOC106607641 or mthfd1b

9. HMR_4333, EC 1.5.1.3
   dihydrofolate + H+ + NADPH <-> NADP+ + THF  (cytosol)
   Genes: dhfr
   Evidence: PMID 15153070, 16171773, 1631094, 6882460, 962851

10. HMR_4338, EC 3.5.4.9, 6.3.4.3
   ATP + formate + THF -> 10-formyl-THF + ADP + Pi  (cytosol)
   Genes: ENSSSAG00000002498 or LOC106607641 or mthfd1b
   Evidence: PMID 12024029, 16171773, 3053686

11. HMR_4336, EC 1.5.1.6
   10-formyl-THF + H2O + NADP+ -> CO2 + H+ + NADPH + THF  (cytosol)
   Genes: ENSSSAG00000046067 or ENSSSAG00000069261 or ENSSSAG00000072793
   Evidence: PMID 10204077, 12065246, 2733692, 3196754

12. HMR_8108, EC 6.3.2.17
   4 ATP + 4 glutamate + THF -> 4 ADP + 4 H+ + pentaglutamyl-folate(THF) + 4 Pi  (cytosol)
   Genes: fpgs or LOC106579999

13. HMR_8109, EC 6.3.2.17
   ATP + glutamate + pentaglutamyl-folate(THF) -> ADP + H+ + hexaglutamyl-folate(THF) + Pi  (cytosol)
   Genes: fpgs or LOC106579999

14. HMR_8110, EC 6.3.2.17
   ATP + glutamate + hexaglutamyl-folate(THF) -> ADP + H+ + heptaglutamyl-folate(THF) + Pi  (cytosol)
   Genes: fpgs or LOC106579999

15. HMR_4503, EC 3.5.4.9
   10-formyl-THF + H+ <-> 5,10-methenyl-THF + H2O  (cytosol)
   Genes: ENSSSAG00000002498 or LOC106607641 or mthfd1b
   Evidence: PMID 12937168, 16171773, 3053686

16. HMR_3929, EC 4.3.1.4
   5,10-methenyl-THF + NH3 <-> 5-formiminotetrahydrofolate + H+  (cytosol)
   Genes: LOC106575213 or ftcd
   Evidence: PMID 10673422, 10773664, 14697341, 15272307, 7050870

17. HMR_7908, EC 6.3.2.17
   10-formyl-THF + 4 ATP + 4 glutamate -> 10-formyl-THF-glu(5) + 4 ADP + 4 H+ + 4 Pi  (cytosol)
   Genes: fpgs or LOC106579999

18. HMR_7910, EC 6.3.2.17
   10-formyl-THF-glu(5) + ATP + glutamate -> 10-formyl-THF-glu(6) + ADP + H+ + Pi  (cytosol)
   Genes: fpgs or LOC106579999

19. HMR_7912, EC 6.3.2.17
   10-formyl-THF-glu(6) + ATP + glutamate -> 10-formyl-THF-glu(7) + ADP + H+ + Pi  (cytosol)
   Genes: fpgs or LOC106579999

20. HMR_4655, EC 1.5.1.3
   folate + NADPH <-> dihydrofolate + NADP+  (cytosol)
   Genes: dhfr
   Evidence: PMID 15153070, 16171773, 1631094, 4396284, 6882460, 962851

21. HMR_8105, EC 6.3.2.17
   4 ATP + dihydrofolate + 4 glutamate -> 4 ADP + 4 H+ + pentaglutamyl-folate(DHF) + 4 Pi  (cytosol)
   Genes: fpgs or LOC106579999

22. HMR_8106, EC 6.3.2.17
   ATP + glutamate + pentaglutamyl-folate(DHF) -> ADP + H+ + hexaglutamyl-folate(DHF) + Pi  (cytosol)
   Genes: fpgs or LOC106579999

23. HMR_8107, EC 6.3.2.17
   ATP + glutamate + hexaglutamyl-folate(DHF) -> ADP + H+ + heptaglutamyl-folate(DHF) + Pi  (cytosol)
   Genes: fpgs or LOC106579999

24. HMR_4656, EC 1.5.1.3
   folate + NADPH -> dihydrofolate + NADP+  (mitochondria)
   Genes: dhfr
   Evidence: PMID 15153070, 16171773, 1631094, 4396284, 6882460, 962851

25. HMR_4335, EC 1.5.1.3
   dihydrofolate + H+ + NADPH <-> NADP+ + THF  (mitochondria)
   Genes: dhfr
   Evidence: PMID 15153070, 16171773, 1631094, 6882460, 962851

26. HMR_3923, EC 1.8.1.4, 2.1.2.10
   glycine + NAD+ + THF -> 5,10-methylene-THF + CO2 + H+ + NADH + NH3  (mitochondria)
   Genes: (LOC106584548 or ENSSSAG00000080505) and (ENSSSAG00000038997 or ENSSSAG00000066884) and (LOC106585394 or LOC106580033)
   Evidence: PMID 7916605

27. HMR_4440, EC 1.5.1.15
   5,10-methenyl-THF + NADH <-> 5,10-methylene-THF + NAD+  (mitochondria)
   Genes: mthfd2l
   Evidence: PMID 12024029, 1392622, 16171773, 3258307, 8218174

28. HMR_4444, EC 1.5.1.5
   5,10-methenyl-THF + NADPH <-> 5,10-methylene-THF + NADP+  (mitochondria)
   Genes: ENSSSAG00000002498 or LOC106607641 or mthfd1b or mthfd1l
   Evidence: PMID 12937168, 14597174, 15033905, 16171773, 23838, 3053686, 8218174

29. HMR_4340, EC 3.5.4.9, 6.3.4.3
   ATP + formate + THF -> 10-formyl-THF + ADP + Pi  (mitochondria)
   Genes: mthfd1l or mthfd2l
   Evidence: PMID 12024029, 16171773, 3053686

30. HMR_4505, EC 3.5.4.9
   10-formyl-THF + H+ <-> 5,10-methenyl-THF + H2O  (mitochondria)
   Genes: mthfd1l or mthfd2l
   Evidence: PMID 12937168, 16171773, 3053686

31. HMR_4665, EC 2.1.2.10
   5,10-methenyl-THF + H2O -> 5-formyl-THF + H+  (mitochondria)
   Genes: (LOC106584548 or ENSSSAG00000080505) and (ENSSSAG00000038997 or ENSSSAG00000066884) and (LOC106585394 or LOC106580033)
   Evidence: PMID 7916605

32. HMR_4666, EC 6.3.3.2
   5-formyl-THF + ATP -> 5,10-methenyl-THF + ADP + Pi  (mitochondria)
   Genes: ENSSSAG00000004237 or mthfs
   Evidence: PMID 12207015, 12764149, 8522195

33. HMR_7909, EC 6.3.2.17
   10-formyl-THF + 4 ATP + 4 glutamate -> 10-formyl-THF-glu(5) + 4 ADP + 4 H+ + 4 Pi  (mitochondria)
   Genes: fpgs or LOC106579999

34. HMR_7911, EC 6.3.2.17
   10-formyl-THF-glu(5) + ATP + glutamate -> 10-formyl-THF-glu(6) + ADP + H+ + Pi  (mitochondria)
   Genes: fpgs or LOC106579999

35. HMR_7913, EC 6.3.2.17
   10-formyl-THF-glu(6) + ATP + glutamate -> 10-formyl-THF-glu(7) + ADP + H+ + Pi  (mitochondria)
   Genes: fpgs or LOC106579999

36. HMR_8115, EC 6.3.2.17
   4 ATP + 4 glutamate + THF -> 4 ADP + 4 H+ + pentaglutamyl-folate(THF) + 4 Pi  (mitochondria)
   Genes: fpgs or LOC106579999

37. HMR_8116, EC 6.3.2.17
   ATP + glutamate + pentaglutamyl-folate(THF) -> ADP + H+ + hexaglutamyl-folate(THF) + Pi  (mitochondria)
   Genes: fpgs or LOC106579999

38. HMR_8117, EC 6.3.2.17
   ATP + glutamate + hexaglutamyl-folate(THF) -> ADP + H+ + heptaglutamyl-folate(THF) + Pi  (mitochondria)
   Genes: fpgs or LOC106579999

39. HMR_8112, EC 6.3.2.17
   4 ATP + dihydrofolate + 4 glutamate -> 4 ADP + 4 H+ + pentaglutamyl-folate(DHF) + 4 Pi  (mitochondria)
   Genes: fpgs or LOC106579999

40. HMR_8113, EC 6.3.2.17
   ATP + glutamate + pentaglutamyl-folate(DHF) -> ADP + H+ + hexaglutamyl-folate(DHF) + Pi  (mitochondria)
   Genes: fpgs or LOC106579999

41. HMR_8114, EC 6.3.2.17
   ATP + glutamate + hexaglutamyl-folate(DHF) -> ADP + H+ + heptaglutamyl-folate(DHF) + Pi  (mitochondria)
   Genes: fpgs or LOC106579999

42. 5-Formyltetrahydrofolate:L-Glutamate N-Formiminotransferase, EC 2.1.2.5
   5-formyl-THF + glutamate -> H+ + THF + N-formyl-L-glutamate  (cytosol)
   Genes: LOC106575213 or ftcd

43. HMR_7145, EC 4.1.99.18
   GTP + H2O -> cPMP + PPi  (cytosol)
   Genes: LOC106610594 or LOC100196496

44. HMR_7146
   cPMP + 7 H+ + 8 NADPH + 2 PAPS -> 8 H2O + molybdopterin + 8 NADP+ + 2 PAP  (cytosol)
   Genes: LOC106561814

45. HMR_7147, EC 2.7.7.75
   ATP + H+ + molybdopterin -> adenylated molybdopterin + PPi  (cytosol)
   Genes: gphna or LOC106608213 or LOC106601783 or LOC106571666

46. HMR_7922, EC 3.4.19.9
   10-formyl-THF-glu(7) + H2O -> 10-formyl-THF-glu(6) + glutamate  (extracellular)
   Genes: zgc:171566 or LOC106583721

47. HMR_7921, EC 3.4.19.9
   10-formyl-THF-glu(6) + H2O -> 10-formyl-THF-glu(5) + glutamate  (extracellular)
   Genes: zgc:171566 or LOC106583721

48. HMR_7920, EC 3.4.19.9
   10-formyl-THF-glu(5) + 4 H2O -> 10-formyl-THF + 4 glutamate  (extracellular)
   Genes: zgc:171566 or LOC106583721

49. HMR_7925, EC 3.4.19.9
   10-formyl-THF-glu(7) + H2O -> 10-formyl-THF-glu(6) + glutamate  (lysosome)
   Genes: zgc:171566 or LOC106583721

50. HMR_7919, EC 3.4.19.9
   10-formyl-THF-glu(6) + H2O -> 10-formyl-THF-glu(5) + glutamate  (lysosome)
   Genes: zgc:171566 or LOC106583721

51. HMR_7916, EC 3.4.19.9
   10-formyl-THF-glu(5) + 4 H2O -> 10-formyl-THF + 4 glutamate  (lysosome)
   Genes: zgc:171566 or LOC106583721

52. HMR_8139, EC 3.4.19.9
   H2O + heptaglutamyl-folate(DHF) -> glutamate + hexaglutamyl-folate(DHF)  (extracellular)
   Genes: zgc:171566 or LOC106583721

53. HMR_8135, EC 3.4.19.9
   H2O + hexaglutamyl-folate(DHF) -> glutamate + pentaglutamyl-folate(DHF)  (extracellular)
   Genes: zgc:171566 or LOC106583721

54. HMR_8129, EC 3.4.19.9
   4 H2O + pentaglutamyl-folate(DHF) -> dihydrofolate + 4 glutamate  (extracellular)
   Genes: zgc:171566 or LOC106583721

55. HMR_8140, EC 3.4.19.9
   H2O + heptaglutamyl-folate(DHF) -> glutamate + hexaglutamyl-folate(DHF)  (lysosome)
   Genes: zgc:171566 or LOC106583721

56. HMR_8136, EC 3.4.19.9
   H2O + hexaglutamyl-folate(DHF) -> glutamate + pentaglutamyl-folate(DHF)  (lysosome)
   Genes: zgc:171566 or LOC106583721

57. HMR_8130, EC 3.4.19.9
   4 H2O + pentaglutamyl-folate(DHF) -> dihydrofolate + 4 glutamate  (lysosome)
   Genes: zgc:171566 or LOC106583721

58. HMR_8141, EC 3.4.19.9
   H2O + heptaglutamyl-folate(THF) -> glutamate + hexaglutamyl-folate(THF)  (extracellular)
   Genes: zgc:171566 or LOC106583721

59. HMR_8137, EC 3.4.19.9
   H2O + hexaglutamyl-folate(THF) -> glutamate + pentaglutamyl-folate(THF)  (extracellular)
   Genes: zgc:171566 or LOC106583721

60. HMR_8132, EC 3.4.19.9
   4 H2O + pentaglutamyl-folate(THF) -> 4 glutamate + THF  (extracellular)
   Genes: zgc:171566 or LOC106583721

61. HMR_8142, EC 3.4.19.9
   H2O + heptaglutamyl-folate(THF) -> glutamate + hexaglutamyl-folate(THF)  (lysosome)
   Genes: zgc:171566 or LOC106583721

62. HMR_8138, EC 3.4.19.9
   H2O + hexaglutamyl-folate(THF) -> glutamate + pentaglutamyl-folate(THF)  (lysosome)
   Genes: zgc:171566 or LOC106583721

63. HMR_8133, EC 3.4.19.9
   4 H2O + pentaglutamyl-folate(THF) -> 4 glutamate + THF  (lysosome)
   Genes: zgc:171566 or LOC106583721

64. HMR_8143, EC 6.3.3.2
   5-formyl-THF + ATP -> 5,10-methenyl-THF + ADP + Pi  (cytosol)
   Genes: ENSSSAG00000004237 or mthfs

65. HMR_8758, EC 1.5.1.6
   formate + NAD+ -> CO2 + NADH  (cytosol)
   Genes: ENSSSAG00000046067 or ENSSSAG00000069261 or ENSSSAG00000072793

Genes: LOC106584548, ENSSSAG00000080505, ENSSSAG00000038997, ENSSSAG00000066884, LOC106585394, LOC106580033, ENSSSAG00000015891, LOC106611553, dhpr, LOC106575213, ftcd, dhfr, ENSSSAG00000046067, ENSSSAG00000069261, ENSSSAG00000072793, ENSSSAG00000002498, LOC106607641, mthfd1b, mthfd1l, mthfd2l, mthfr, ENSSSAG00000004237, mthfs, LOC106610594, LOC100196496, LOC106561814, gphna, LOC106608213, LOC106601783, LOC106571666, fpgs, LOC106579999, zgc:171566, LOC106583721